One subsystem of AGORA2 Klebsiella aerogenes G7, a genome-scale metabolic model of Klebsiella aerogenes G7, version 2.01: 11 reactions and 12 genes.
Reactions are grouped by the subsystem they have in other AGORA2 strains.

1. 3-methyl-2-oxobutanoate hydroxymethyltransferase, EC 2.1.2.11
   3-methyl-2-oxobutanoate + H2O + 5,10-Methylenetetrahydrofolate => 2-Dehydropantoate + 5,6,7,8-Tetrahydrofolate  (cytoplasm)
   Genes: Klebsiella_aerogenes_G7__.RAST.CDS.3102
   MetaNetX MNXR3626

2. 2 dehydropantoate 2 reductase, EC 1.1.1.169
   2-Dehydropantoate + H+ + NADPH <=> NADP+ + (R)-Pantoate  (cytoplasm)
   Genes: Klebsiella_aerogenes_G7__.RAST.CDS.3949 or Klebsiella_aerogenes_G7__.RAST.CDS.2882 or Klebsiella_aerogenes_G7__.RAST.CDS.2009
   MetaNetX MNXR1788

3. pantothenate synthase, EC 6.3.2.1
   beta-alanine + ATP + (R)-Pantoate => AMP + H+ + (R)-Pantothenate + Diphosphate  (cytoplasm)
   Genes: Klebsiella_aerogenes_G7__.RAST.CDS.3103
   MetaNetX MNXR4088

4. Pantothenate Kinase, EC 2.7.1.33
   ATP + (R)-Pantothenate => D-4-Phosphopantothenate + ADP + H+  (cytoplasm)
   Genes: Klebsiella_aerogenes_G7__.RAST.CDS.3796
   Rhea 16376; KEGG R03018; MetaNetX MNXR103050

5. Phosphopantothenate-Cysteine Ligase, EC 6.3.2.-, 6.3.2.5
   D-4-Phosphopantothenate + ATP + L-cysteine => N-((R)-4-Phosphopantothenoyl)-L-cysteine + AMP + H+ + Diphosphate  (cytoplasm)
   Genes: Klebsiella_aerogenes_G7__.RAST.CDS.4135
   Rhea 25159; KEGG R04230; MetaNetX MNXR103120

6. Phosphopantothenoylcysteine Decarboxylase, EC 4.1.1.36
   N-((R)-4-Phosphopantothenoyl)-L-cysteine + H+ => CO2 + Pantetheine 4-phosphate  (cytoplasm)
   Genes: Klebsiella_aerogenes_G7__.RAST.CDS.4135 and Klebsiella_aerogenes_G7__.RAST.CDS.4135
   Rhea 16796; KEGG R03269; MetaNetX MNXR103098

7. Phosphopantetheine Adenylyltransferase (Ec 2.7.7.3)
   ATP + H+ + Pantetheine 4-phosphate => Dephospho-CoA + Diphosphate  (cytoplasm)
   Genes: Klebsiella_aerogenes_G7__.RAST.CDS.4140
   MetaNetX MNXR4514

8. Dephospho Coenzyme A Kinase, EC 2.7.1.24
   ATP + Dephospho-CoA => ADP + CoA + H+  (cytoplasm)
   Genes: Klebsiella_aerogenes_G7__.RAST.CDS.3140
   Rhea 18248; KEGG R00130; MetaNetX MNXR97762

9. (R)-4-Phosphopantothenate:L-Cysteine Ligase Ec:6.3.2.5
   D-4-Phosphopantothenate + CTP + L-cysteine => N-((R)-4-Phosphopantothenoyl)-L-cysteine + CMP + H+ + Diphosphate  (cytoplasm)
   Genes: Klebsiella_aerogenes_G7__.RAST.CDS.4135
   MetaNetX MNXR4400

10. acyl-carrier protein synthase, EC 2.7.8.7
   apoprotein + CoA => acyl carrier protein + H+ + adenosine 3,5-bismonophosphate(4-)  (cytoplasm)
   Genes: Klebsiella_aerogenes_G7__.RAST.CDS.2877 or Klebsiella_aerogenes_G7__.RAST.CDS.5295
   MetaNetX MNXR81542

11. [acyl-carrier-protein] phosphodiesterase, EC 3.1.4.14
   acyl carrier protein + H2O => apoprotein + H+ + Pantetheine 4-phosphate  (cytoplasm)
   Genes: Klebsiella_aerogenes_G7__.RAST.CDS.2905
   MetaNetX MNXR81549

Genes: Klebsiella_aerogenes_G7__.RAST.CDS.2877, Klebsiella_aerogenes_G7__.RAST.CDS.5295, Klebsiella_aerogenes_G7__.RAST.CDS.2905, Klebsiella_aerogenes_G7__.RAST.CDS.3140, Klebsiella_aerogenes_G7__.RAST.CDS.3949, Klebsiella_aerogenes_G7__.RAST.CDS.2882, Klebsiella_aerogenes_G7__.RAST.CDS.2009, Klebsiella_aerogenes_G7__.RAST.CDS.3102, Klebsiella_aerogenes_G7__.RAST.CDS.3103, Klebsiella_aerogenes_G7__.RAST.CDS.3796, Klebsiella_aerogenes_G7__.RAST.CDS.4135, Klebsiella_aerogenes_G7__.RAST.CDS.4140

Subsystem: CoA synthesis